Heme O biosynthesis in Nibribacter ruber

Class: Porphyrin-containing compound metabolism. Proteins placed by automatic annotation (unreviewed entries).

Sub-pathway: heme O from protoheme
Step 1 of 1: heme o synthase (EC 2.5.1.141). Genes: cyoE (GU926_06495, A0A6P1P4H9)
  heme b + (2E,6E)-farnesyl diphosphate + H2O = Fe(II)-heme o + diphosphate [RHEA:28070]
